S-adenosyl-L-methionine biosynthesis in Ehrlichia japonica

Class: Amino-acid biosynthesis. Proteins placed by automatic annotation (unreviewed entries).

Other members. Genes: metK (EHF_0013, X5GJC2)
